# Cell wall organisation > cell wall proteins > hydroxyproline-rich glycoprotein activities > extensin activities > extensin glycosylation > extensin beta-1,3-arabinofuranosyltransferase (XEG113)

Organism: Asparagus officinalis
Source: MapMan bin assignment (PLAZA 5.0)

Genes assigned to this bin (1):
- evm.TU.AsparagusV1_04.2288.V1.1

Identifier: 21.4.1.3.3.3
Parent bin: Cell wall organisation > cell wall proteins > hydroxyproline-rich glycoprotein activities > extensin activities > extensin glycosylation
